Lipoprotein biosynthesis (N-acyl transfer) in Candidatus Endolissoclinum faulkneri L2

Class: Protein modification. Proteins placed by automatic annotation (unreviewed entries).

Member: apolipoprotein N-acyltransferase (EC 2.3.1.269). Genes: lnt (A1OE_253, K7Z3C3)
  N-terminal S-1,2-diacyl-sn-glyceryl-L-cysteinyl-[lipoprotein] + a glycerophospholipid = N-acyl-S-1,2-diacyl-sn-glyceryl-L-cysteinyl-[lipoprotein] + a 2-acyl-sn-glycero-3-phospholipid + H(+) [RHEA:48228]
